RNA biosynthesis > organelle machinery > RNA polymerase activities > plastid-encoded RNA polymerase (PEP) complex > essential co-factor components > component PAP7/TAC14
Calamus simplicifolius, MapMan bin assignment (PLAZA 5.0)

Identifier: 15.6.1.2.2.7
Parent bin: RNA biosynthesis > organelle machinery > RNA polymerase activities > plastid-encoded RNA polymerase (PEP) complex > essential co-factor components

Genes assigned to this bin (4):
CALSI_Maker00002367, CALSI_Maker00002378, CALSI_Maker00002381, CALSI_Maker00025086
